Acetyl-CoA biosynthesis in Enterocloster clostridioformis

Class: Metabolic intermediate biosynthesis. Proteins placed by automatic annotation (unreviewed entries).

Sub-pathway: acetyl-CoA from acetate
Step 1 of 2: acetate kinase (EC 2.7.2.1). Genes: ackA (NCTC11224_05455, A0A174CFS9)
  acetate + ATP = acetyl phosphate + ADP [RHEA:11352]
